Organism: Malus domestica
Source: MapMan bin assignment (PLAZA 5.0)

Genes assigned to this bin (12):
MD14G1185200, MD01G1145700, MD15G1068200, MD14G1098800, MD05G1101500, MD06G1078000, MD08G1081400, MD01G1054500, MD06G1178800, MD08G1081300, MD07G1140900, MD07G1212800

MapMan bin: RNA biosynthesis > transcriptional regulation > transcription factor (LIM)
Identifier: 15.5.39
Parent bin: RNA biosynthesis > transcriptional regulation
